Reactions with no subsystem in Cobetia marina JCM 21022
Subsystem of EMBL GEMs Cobetia marina JCM 21022, a genome-scale metabolic model of Cobetia marina JCM 21022. It holds 14 reactions and 10 genes.

reaction | equation | compartment | EC | gene rule | PMID
ALAD_syn: L-alanine dehydrogenase | H+ + Nicotinamide adenine dinucleotide - reduced + Ammonium + Pyruvate -> L-Alanine + H2O + Nicotinamide adenine dinucleotide | cytosol | 1.4.1.1 | ald | -
Growth: Biomass reaction | 0.000215957 10-Formyltetrahydrofolate + 0.497466 L-Alanine + 0.000215957 S-Adenosyl-L-methionine + 0.286451 L-Arginine + 0.233442 L-Asparagine + 0.233442 L-Aspartate + 52.4155 ATP + 0.00504062 Calcium + 0.00504062 Chloride + 0.000557809 Coenzyme A + 9.68419e-05 Co2+ + 0.129292 CTP + 0.000686609 Cu2+ + 0.0886878 L-Cysteine + 0.0253397 DATP + 0.0261638 DCTP + 0.0261638 DGTP + 0.0253397 DTTP + 0.000215957 Flavin adenine dinucleotide oxidized + 0.00650293 Fe2+ + 0.00756142 Fe3+ + 0.254849 L-Glutamine + 0.254849 L-Glutamate + 0.59329 Glycine + 0.208303 GTP + 47.0666 H2O + 0.0917461 L-Histidine + 0.281354 L-Isoleucine + 0.189029 Potassium + 0.436303 L-Leucine + 0.332324 L-Lysine + 0.148832 L-Methionine + 0.00840103 Magnesium + 0.000215957 5,10-Methylenetetrahydrofolate + 0.000669178 Mn2+ + 9.68419e-05 Menaquinol 8 + 0.00177318 Nicotinamide adenine dinucleotide + 0.000432883 Nicotinamide adenine dinucleotide phosphate + 0.179414 L-Phenylalanine + 0.214074 L-Proline + 0.000215957 Pyridoxal 5'-phosphate + 0.000215957 Riboflavin + 0.208977 L-Serine + 0.004201 Sulfate + 0.000215957 5,6,7,8-Tetrahydrofolate + 0.000215957 Thiamine diphosphate + 0.245675 L-Threonine + 0.0550478 L-Tryptophan + 0.133541 L-Tyrosine + 0.0968419 Undecaprenyl-diphospho-N-acetylmuramoyl-(N-acetylglucosamine)-L-ala-D-glu-meso-2,6-diaminopimeloyl-D-ala-D-ala + 0.139553 UTP + 0.409798 L-Valine + 0.000330231 Zinc -> 52.2462 ADP + 52.2462 H+ + 52.242 Phosphate + 0.749462 Diphosphate | cytosol | - | - | -
ALCD3: Alcohol dehydrogenase (propanol) | Nicotinamide adenine dinucleotide + 1-Propanol <-> H+ + Nicotinamide adenine dinucleotide - reduced + Propanal | cytosol | 1.1.1.202 | BFX80_RS07440 | -
CYSS2 | O-Acetyl-L-serine + Thiosulfate -> Acetate + S-Sulfo-L-cysteine | cytosol | 2.5.1.47 | cysM | -
ECOAH5_2: 3 hydroxyacyl CoA dehydratase  3 hydroxydodecanoyl CoA | (S)-3-Hydroxydodecanoyl-CoA <-> H2O + Trans Dodec 2 enoyl CoA | cytosol | - | BFX80_RS04905 | -
GRXR: Glutaredoxin reductase | Glutaredoxin (oxidized) + 2 Reduced glutathione -> Glutaredoxin (reduced) + Oxidized glutathione | cytosol | 1.8.4.2 | BFX80_RS11775 or BFX80_RS11615 or grxD | -
KAT2: 3-ketoacyl-CoA thiolase | 3-Oxohexanoyl-CoA + Coenzyme A -> Acetyl-CoA + Butanoyl-CoA | cytosol | 2.3.1.9 | fadA or BFX80_RS14710 | -
HMGCOASi: Hydroxymethylglutaryl CoA synthase (ir) | Acetoacetyl-CoA + Acetyl-CoA + H2O -> Coenzyme A + H+ + Hydroxymethylglutaryl CoA | cytosol | 2.3.3.10 | - | -
KAT3: 3-ketoacyl-CoA thiolase | 3-Oxooctanoyl-CoA + Coenzyme A -> Acetyl-CoA + Hexanoyl-CoA (n-C6:0CoA) | cytosol | 2.3.1.9 | fadA | -
KAT4: 3-ketoacyl-CoA thiolase | 3-Oxodecanoyl-CoA + Coenzyme A -> Acetyl-CoA + Octanoyl-CoA (n-C8:0CoA) | cytosol | 2.3.1.9 | fadA | -
KAT5: 3-ketoacyl-CoA thiolase | 3-Oxododecanoyl-CoA + Coenzyme A -> Acetyl-CoA + Decanoyl-CoA (n-C10:0CoA) | cytosol | 2.3.1.9 | fadA | -
KAT6: 3-ketoacyl-CoA thiolase | 3-Oxotetradecanoyl-CoA + Coenzyme A -> Acetyl-CoA + Dodecanoyl-CoA (n-C12:0CoA) | cytosol | 2.3.1.9 | fadA | -
KAT7: 3-ketoacyl-CoA thiolase | 3-Oxohexadecanoyl-CoA + Coenzyme A -> Acetyl-CoA + Tetradecanoyl-CoA (n-C14:0CoA) | cytosol | 2.3.1.9 | fadA | -
SDPTAi: Succinyldiaminopimelate transaminase | L-Glutamate + N-Succinyl-2-L-amino-6-oxoheptanedioate -> 2-Oxoglutarate + N-Succinyl-LL-2,6-diaminoheptanedioate | cytosol | 2.6.1.17 | BFX80_RS03035 | -

Genes: ald, BFX80_RS07440, cysM, BFX80_RS04905, BFX80_RS11775, BFX80_RS11615, grxD, fadA, BFX80_RS14710, BFX80_RS03035